A KEGG organism pathway
Organism: Isoptericola dokdonensis (Prokaryotes > Bacteria > Actinomycetota > Isoptericola)
The steps and any description are KEGG's general ones. This genome's genes are matched to them by orthology.

## Reactions
  7-Methyl-3-oxo-6-octenoyl-CoA => 5-Methylhex-4-enoyl-CoA. 7-Methyl-3-oxo-6-octenoyl-CoA + CoA <=> 5-Methylhex-4-enoyl-CoA + Acetyl-CoA (R08091, EC 2.3.1.16). Catalysed by acetyl-CoA acyltransferase: paaJ (I598_0460).
  5-Methyl-3-oxo-4-hexenoyl-CoA => 3-Methylcrotonyl-CoA. 5-Methyl-3-oxo-4-hexenoyl-CoA + CoA <=> 3-Methylcrotonyl-CoA + Acetyl-CoA (R08095, EC 2.3.1.16). Catalysed by acetyl-CoA acyltransferase: paaJ.

This pathway is Pinene, camphor and geraniol degradation - Isoptericola dokdonensis.
KEGG pathway ido00907
Class: Metabolism > Metabolism of terpenoids and polyketides
